AMP biosynthesis via de novo pathway in Thalassospira alkalitolerans

Class: Purine metabolism. Proteins placed by automatic annotation (unreviewed entries).

Sub-pathway: AMP from IMP
Step 1 of 2: adenylosuccinate synthase (EC 6.3.4.4). Genes: purA (TALK_09475, A0A1Y2LCF9)
  IMP + L-aspartate + GTP = N(6)-(1,2-dicarboxyethyl)-AMP + GDP + phosphate + 2 H(+) [RHEA:15753]
Step 2 of 2: adenylosuccinate lyase (EC 4.3.2.2). Genes: TALK_05025 (A0A1Y2LFE7)
  N(6)-(1,2-dicarboxyethyl)-AMP = fumarate + AMP [RHEA:16853]
  (2S)-2-[5-amino-1-(5-phospho-beta-D-ribosyl)imidazole-4-carboxamido]succinate = 5-amino-1-(5-phospho-beta-D-ribosyl)imidazole-4-carboxamide + fumarate [RHEA:23920]
